Organism: Mongoliitalea daihaiensis X100-76, genome GCF_021596945.1 (Bacteroidota); 9 of 18 orthologous groups of one pathway present.

- GlpA, Glycerol-3-phosphate dehydrogenase (COG0578; EC 1.1.5.3): IPZ59_RS01805 (WP_236138175.1, 522 aa)
- GpsA, Glycerol-3-phosphate dehydrogenase (COG0240; EC 1.1.1.94): IPZ59_RS08140 (WP_236139371.1, 353 aa)
- Dxr, 1-deoxy-D-xylulose 5-phosphate reductoisomerase (COG0743; EC 1.1.1.267): IPZ59_RS09985 (WP_236139795.1, 388 aa)
- IspA, Geranylgeranyl pyrophosphate synthase (COG0142; EC 2.5.1.10): IPZ59_RS02085 (WP_236138229.1, 329 aa), IPZ59_RS08150 (WP_236139373.1, 324 aa)
- IspD, 2-C-methyl-D-erythritol 4-phosphate cytidylyltransferase (COG1211; EC 2.7.7.60): IPZ59_RS01360 (WP_236138095.1, 226 aa)
- IspE, 4-diphosphocytidyl-2-C-methyl-D-erythritol 2-phosphate synthase (COG1947; EC 2.7.1.148): IPZ59_RS02430 (WP_236138295.1, 268 aa)
- IspF, 2-C-methyl-D-erythritol 2,4-cyclodiphosphate synthase (COG0245; EC 4.6.1.12): IPZ59_RS07790 (WP_236139305.1, 159 aa)
- IspG, 4-hydroxy-3-methylbut-2-enyl diphosphate synthase IspG/GcpE (COG0821; EC 1.17.7.1;EC 1.17.7.3): IPZ59_RS10480 (WP_236135997.1, 659 aa)
- IspH, 4-Hydroxy-3-methylbut-2-enyl diphosphate reductase IspH (COG0761; EC 1.17.7.4): IPZ59_RS01760 (WP_236138167.1, 297 aa), IPZ59_RS03495 (WP_236138498.1, 281 aa)
Not found in this genome: DAK1 (COG2376), GldA (COG0371), PksG (COG3425), HMG1 (COG1257), ERG12 (COG1577), ERG8 (COG3890), MVD1 (COG3407), Idi (COG1443), LldD (COG1304)

Pathway or system: Isoprenoid biosynthesis.
